Ubiquinone and other terpenoid-quinone biosynthesis in unclassified Phascolarctobacterium (metagenomic species pangenome msp_0413)
Subsystem of Gut microbiome atlas model msp_0413, a genome-scale metabolic model of unclassified Phascolarctobacterium (metagenomic species pangenome msp_0413). It holds 8 reactions.
The model file names no subsystems; reactions are grouped by the subsystem or pathway that their identifiers have in BiGG, VMH, KEGG or MetaCyc, so a group may be only a fragment of its pathway.

1. L-Tyrosine:2-oxoglutarate aminotransferase, EC 2.6.1.1, 2.6.1.1, 2.6.1.9, 2.6.1.5, 2.6.1.57, 2.6.1.9
   2-Oxoglutarate + L-Tyrosine <=> L-Glutamate + p-hydroxyphenylpyruvate  (cytosol)

2. O-succinylbenzoate-CoA synthase, EC 4.2.1.-, 4.2.1.113
   SHCHC => H2O + Succinylbenzoate  (cytosol)

3. Octaprenyl-hydroxybenzoate decarboxylase, EC 4.1.1.-
   H+ + 3-Octaprenyl-4-hydroxybenzoate => CO2 + 2-Octaprenylphenol  (cytosol)

4. rxn03397, EC 2.1.1.-
   S-Adenosyl-L-methionine + 2-Octaprenyl-6-methoxy-1,4-benzoquinone => S-Adenosyl-homocysteine + H+ + 2-Octaprenyl-3-methyl-6-methoxy-1,4-benzoquinone  (cytosol)

5. rxn04674, EC 2.1.1.-
   S-Adenosyl-L-methionine + Demethylphylloquinone => S-Adenosyl-homocysteine + H+ + Vitamin K1  (cytosol)

6. s-adenosylmethione:2-demethylmenaquinol methyltransferase, EC 2.1.1.-
   S-Adenosyl-L-methionine + H+ + 2dmmq7 => S-Adenosyl-homocysteine + mql7  (cytosol)

7. rxn11642, EC 4.1.1.-
   CO2 + 2-Polyprenylphenol <=> H+ + 4-Hydroxy-3-polyprenylbenzoate  (cytosol)

8. 2-succinyl-5-enolpyruvyl-6-hydroxy-3-cyclohexene-1-carboxylate, EC 2.2.1.9
   2-Oxoglutarate + H+ + Isochorismate => CO2 + 2-Succinyl-5-enolpyruvyl-6-hydroxy-3-cyclohexene-1-carboxylate  (cytosol)